Path2Models BMID000000140991: Tryptophan metabolism
Organism: Schistosoma mansoni
22 reactions and 12 genes.
The model assigns no subsystems; reactions are grouped by the KEGG pathway of their KEGG reaction, so a group may be only a fragment of its pathway. Arrows are two-way because the pipeline did not curate directions.

1. 5-hydroxytryptamine:oxygen 2,3-dioxygenase (indole-decyclizing), EC 1.13.11.42, 1.13.11.52
   Formyl-5-hydroxykynurenamine <=> serotonin + dioxygen  (intracellular)
   Genes: Smp_133900

2. L-tryptophan:oxygen 2,3-oxidoreductase (decyclizing), EC 1.13.11.11, 1.13.11.52
   dioxygen + L-tryptophan zwitterion <=> N-formyl-L-kynurenine zwitterion  (intracellular)
   Genes: Smp_133900

3. N-Formyl-L-kynurenine amidohydrolase, EC 3.5.1.9
   H(+) + L-kynurenine zwitterion + formate <=> N-formyl-L-kynurenine zwitterion + H2O  (intracellular)
   Genes: Smp_074940

4. Formylkynurenine hydrolase, EC 3.7.1.3
   H(+) + N-formylanthranilate + L-alanine zwitterion <=> N-formyl-L-kynurenine zwitterion + H2O  (intracellular)
   Genes: Smp_023470

5. melatonin:oxygen 2,3-dioxygenase (indole-decyclizing), EC 1.13.11.42, 1.13.11.52
   melatonin + dioxygen <=> N1-acetyl-N2-formyl-5-methoxykynuramine  (intracellular)
   Genes: Smp_133900

6. 5-hydroxy-L-tryptophan:oxygen 2,3-dioxygenase (indole-decyclizing), EC 1.13.11.42, 1.13.11.52
   dioxygen + 5-hydroxy-L-tryptophan zwitterion <=> 5-hydroxy-N-formylkynurenine  (intracellular)
   Genes: Smp_133900

7. Aryl-formylamine amidohydrolase, EC 3.5.1.9
   H2O + 5-hydroxy-N-formylkynurenine <=> H(+) + 5-hydroxy-L-kynurenine + formate  (intracellular)
   Genes: Smp_074940

8. 5-Hydroxykynurenamine decarboxy-lyase, EC 4.1.1.28
   H(+) + 5-hydroxy-L-kynurenine <=> CO(2) + 5-hydroxykynurenamine  (intracellular)
   Genes: Smp_171580

9. 5-Hydroxy-L-tryptophan decarboxy-lyase, EC 4.1.1.28
   H(+) + 5-hydroxy-L-tryptophan zwitterion <=> CO(2) + serotonin  (intracellular)
   Genes: Smp_171580

10. 2-oxoadipate dehydrogenase complex, EC 1.2.1.52, 1.2.4.2, 1.8.1.4, 2.3.1.61
   CoA + 2-oxoadipate(2-) + NAD(+) <=> NADH(2-) + CO(2) + glutaryl-CoA(5-)  (intracellular)
   Genes: Smp_044970

11. L-Tryptophan decarboxy-lyase, EC 4.1.1.28
   H(+) + L-tryptophan zwitterion <=> CO(2) + tryptaminium  (intracellular)
   Genes: Smp_171580

12. Tryptamine:oxygen oxidoreductase(deaminating), EC 1.4.3.21, 1.4.3.22, 1.4.3.4
   H(+) + H2O + dioxygen + tryptaminium <=> H(+) + NH4(+) + hydrogen peroxide + indole-3-acetaldehyde  (intracellular)
   Genes: Smp_017610

13. Indole-3-acetaldehyde:NAD+ oxidoreductase, EC 1.2.1.3
   H2O + indole-3-acetaldehyde + NAD(+) <=> 2 H(+) + NADH(2-) + indole-3-acetate  (intracellular)
   Genes: Smp_022960 or Smp_050390 or Smp_172730

14. 5-Hydroxyindoleacetaldehyde:NAD+ oxidoreductase, EC 1.2.1.3
   2 H(+) + NADH(2-) + (5-hydroxyindol-3-yl)acetate <=> (5-hydroxyindol-3-yl)acetaldehyde + H2O + NAD(+)  (intracellular)
   Genes: Smp_022960 or Smp_050390 or Smp_172730

15. 5-hydroxyindoleacetaldehyde:oxygen oxidoreductase, EC 1.2.3.1
   H(+) + (5-hydroxyindol-3-yl)acetate + hydrogen peroxide <=> (5-hydroxyindol-3-yl)acetaldehyde + H2O + dioxygen  (intracellular)
   Genes: Smp_022960 or Smp_050390 or Smp_172730

16. L-Kynurenine,NADPH:oxygen oxidoreductase (3-hydroxylating), EC 1.14.13.9
   H2O + NADP(+) + 3-hydroxy-L-kynurenine zwitterion <=> H(+) + L-kynurenine zwitterion + dioxygen + NADPH  (intracellular)

17. L-Kynurenine hydrolase, EC 3.7.1.3
   H2O + L-kynurenine zwitterion <=> H(+) + anthranilate + L-alanine zwitterion  (intracellular)
   Genes: Smp_023470 or MetaCyc_SMP_023470_MONOMER

18. 3-Hydroxy-L-kynurenine hydrolase, EC 3.7.1.3
   H2O + 3-hydroxy-L-kynurenine zwitterion <=> H(+) + L-alanine zwitterion + 3-hydroxyanthranilate  (intracellular)
   Genes: Smp_023470 or MetaCyc_SMP_023470_MONOMER

19. 3-Hydroxyanthranilate:oxygen 3,4-oxidoreductase (decyclizing), EC 1.13.11.6
   H(+) + cis,cis-2-amino-3-(3-oxoprop-1-enyl)but-2-enedioate <=> 3-hydroxyanthranilate + dioxygen  (intracellular)

20. N-Formylanthranilate amidohydrolase, EC 3.5.1.9
   H2O + N-formylanthranilate <=> H(+) + anthranilate + formate  (intracellular)
   Genes: Smp_074940

21. L-Kynurenine:2-oxoglutarate aminotransferase, EC 2.6.1.7
   2-oxoglutarate + L-kynurenine zwitterion <=> 4-(2-aminophenyl)-2,4-dioxobutanoate + L-glutamate  (intracellular)
   Genes: Smp_123750 or MetaCyc_SMP_123750_MONOMER

22. 3-Hydroxy-L-kynurenine:2-oxoglutarate aminotransferase, EC 2.6.1.7
   2-oxoglutarate + 3-hydroxy-L-kynurenine zwitterion <=> 4-(2-amino-3-hydroxyphenyl)-2,4-dioxobutanoate + L-glutamate  (intracellular)
   Genes: Smp_123750